Regulon: Pbr039105.1 targets
Species: Pyrus bretschneideri
Database: PlantRegMap
Method: promoter motif matches that lie in conserved elements or pass the FunTFBS conservation filter

Targets with a functional binding site (FunTFBS) (51):
Pbr000396.1, Pbr001725.1, Pbr003933.1, Pbr006489.1, Pbr006945.1, Pbr007430.1, Pbr008857.1, Pbr009070.1, Pbr009441.2, Pbr009491.1, Pbr009580.1, Pbr010171.1, Pbr010543.1, Pbr010908.1, Pbr011336.1, Pbr011379.1, Pbr012507.1, Pbr012748.1, Pbr013251.1, Pbr013295.1, Pbr014107.1, Pbr014483.1, Pbr015590.1, Pbr015761.1, Pbr016224.1,
Pbr017220.1, Pbr017307.1, Pbr017735.1, Pbr019345.1, Pbr020024.1, Pbr020203.1, Pbr020877.1, Pbr022368.1, Pbr022918.2, Pbr026663.1, Pbr028842.1, Pbr028901.2, Pbr031097.1, Pbr031986.1, Pbr033924.1, Pbr034262.2, Pbr035922.1, Pbr035932.1, Pbr036578.1, Pbr037268.1, Pbr039053.1, Pbr039110.1, Pbr039137.1, Pbr039801.1, Pbr040056.1,
Pbr042388.1

Targets with a motif in a conserved element (92):
Pbr000080.1, Pbr000091.1, Pbr000187.1, Pbr000405.1, Pbr000563.1, Pbr000603.1, Pbr001274.1, Pbr001691.1, Pbr002320.1, Pbr003191.1, Pbr003580.1, Pbr004252.1, Pbr005171.1, Pbr005412.1, Pbr005890.1, Pbr006557.1, Pbr006609.1, Pbr006954.1, Pbr007035.1, Pbr007779.1, Pbr009057.1, Pbr009113.1, Pbr009591.1, Pbr009637.1, Pbr009670.1,
Pbr009892.1, Pbr010941.1, Pbr011176.1, Pbr011469.1, Pbr012755.1, Pbr013285.1, Pbr014381.1, Pbr014962.1, Pbr016049.2, Pbr016113.1, Pbr016620.1, Pbr017058.1, Pbr017537.1, Pbr018157.1, Pbr018716.1, Pbr019478.1, Pbr020396.1, Pbr021027.1, Pbr021256.1, Pbr021347.1, Pbr021389.1, Pbr021460.1, Pbr021498.1, Pbr022159.1, Pbr022333.1,
Pbr023072.1, Pbr024016.1, Pbr024149.1, Pbr024942.1, Pbr025288.1, Pbr025484.1, Pbr025766.1, Pbr026543.1, Pbr026858.1, Pbr027482.1, Pbr027730.1, Pbr028046.1, Pbr028191.1, Pbr028707.1, Pbr029366.1, Pbr030424.1, Pbr030595.1, Pbr030823.1, Pbr031269.1, Pbr031574.1, Pbr031609.1, Pbr032169.1, Pbr033339.1, Pbr033442.1, Pbr033635.1,
Pbr033663.1, Pbr034017.1, Pbr034745.1, Pbr035175.1, Pbr035438.1, Pbr035816.1, Pbr036771.1, Pbr037652.1, Pbr038716.1, Pbr039067.1, Pbr039512.1, Pbr040956.1, Pbr041663.1, Pbr042140.1, Pbr042226.1, Pbr042842.1, Pbr042867.1
